A KEGG organism pathway
Organism: Lentibacter algarum (Prokaryotes > Bacteria > Alphaproteobacteria > Lentibacter)
Genes are placed on KEGG's reference pathway by orthology. The organism may not use every step.

Genes
- LentiSH36_01501: DNA polymerase III, epsilon subunit [K02342; EC 2.7.7.7]
- dnaQ (LentiSH36_02779): DNA polymerase III subunit epsilon [K02342; EC 2.7.7.7]
- dnaE2 (LentiSH36_00155): DNA polymerase III subunit alpha [K02337; EC 2.7.7.7]
- dnaX (LentiSH36_02492): DNA polymerase III subunit tau [K02343; EC 2.7.7.7]
- LentiSH36_02264: DNA polymerase III, gamma/tau subunit [K02341; EC 2.7.7.7]
- LentiSH36_02966: DNA polymerase 3-like protein [K02340; EC 2.7.7.7]
- LentiSH36_01615: DNA polymerase III, chi subunit [K02339; EC 2.7.7.7]
- dnaN (LentiSH36_00002): DNA polymerase III subunit beta [K02338; EC 2.7.7.7]
- dnaB (LentiSH36_01470): replicative DNA helicase DnaB [K02314; EC 5.6.2.3]
- dnaG (LentiSH36_01935): DNA primase DnaG [K02316; EC 2.7.7.101]
- ssb (LentiSH36_01353): single-stranded DNA-binding protein Ssb [K03111]
- rnhA (LentiSH36_02237): ribonuclease H [K03469; EC 3.1.26.4]
- rnhB (LentiSH36_02703): ribonuclease HII [K03470; EC 3.1.26.4]
- polA (LentiSH36_02717): DNA polymerase I [K02335; EC 2.7.7.7]
- ligA (LentiSH36_01159): DNA ligase LigA [K01972; EC 6.5.1.2]

Name of this pathway: DNA replication - Lentibacter algarum
KEGG pathway lalg03030
Class: Genetic Information Processing > Replication and repair

A complex network of interacting proteins and enzymes is required for DNA replication. Generally, DNA replication follows a multistep enzymatic pathway. At the DNA replication fork, a DNA helicase (DnaB or MCM complex) precedes the DNA synthetic machinery and unwinds the duplex parental DNA in cooperation with the SSB or RPA. On the leading strand, replication occurs continuously in a 5 to 3 direction, whereas on the lagging strand, DNA replication occurs discontinuously by synthesis and joining of short Okazaki fragments. In prokaryotes, the leading strand replication apparatus consists of a DNA polymerase (pol III core), a sliding clamp (beta), and a clamp loader (gamma delta complex). The DNA primase (DnaG) is needed to form RNA primers. Normally, during replication of the lagging-strand DNA template, an RNA primer is removed either by an RNase H or by the 5 to 3 exonuclease activity of DNA pol I, and the DNA ligase joins the Okazaki fragments. In eukaryotes, three DNA polymerases (alpha, delta, and epsilon) have been identified. DNA primase forms a permanent complex with DNA polymerase alpha. PCNA and RFC function as a clamp and a clamp loader. FEN 1 and RNase H1 remove the RNA from the Okazaki fragments and DNA ligase I joins the DNA.
